Pathway: Apoptosis - multiple species - Osmia bicornis bicornis (red mason bee)
KEGG pathway obb04215
Organism: Osmia bicornis bicornis (red mason bee) (Eukaryotes > Animals > Insects > Hymenoptera)
The steps and any description are KEGG's general ones. This genome's genes are matched to them by orthology.
Class: Cellular Processes > Cell growth and death

Apoptosis is an evolutionarily conserved process used by multicellular organisms to developmentally regulate cell number or to eliminate cells that are potentially detrimental to the organism. The major players are caspases, caspase inhibitors, members of the Bcl-2 family of pro- and anti-apoptotic proteins and adaptors of the Ced-4/APAF-1 type. Mammals, by comparison with Caenorhabditis and Drosophila, exhibit highly complex extrinsic and intrinsic pathways for apoptosis induction. However, recent analyses of whole genome sequences from cnidarians (e.g. Hydra) suggest that the caspase and Bcl-2 families were already highly complex in cnidarians and that Caenorhabditis and Drosophila lost many of the genes involved in apoptosis.

Interactions and regulation (reference wiring, genes placed by orthology)
- Fadd activates Dredd.
- Dredd activates 114872021 [CASP7]/114872480 [CASP7].
- HtrA2 inhibits Diap2/Det.
- Diap2/Det inhibits 114872021 [CASP7]/114872480 [CASP7].
- Septin4 inhibits Diap2/Det.
- CytC/114876111 [CYC] activates Dark.
- wgn indirectly activates bsk.
- bsk indirectly activates Dark.
- Dark activates Dronc.
- Dronc activates 114872021 [CASP7]/114872480 [CASP7].
- 114871737 [BUFFY] indirectly inhibits Dark.
- 114879085 [BIRC7_8] inhibits 114872021 [CASP7]/114872480 [CASP7].
- 114879085 [BIRC7_8] inhibits Dronc by ubiquitination.

Genes
- Fadd (114874892): fas-associated death domain protein isoform X1 [K02373]
- Dredd (114878450): caspase-8-like isoform X1 [K04398; EC 3.4.22.61]
- 114872021: caspase-1-like isoform X1 [K04397; EC 3.4.22.60]
- 114872480: caspase-1-like [K04397; EC 3.4.22.60]
- 114879603: uncharacterized protein LOC114879603 [K04570]
- CytC (114875660): cytochrome c [K08738]
- 114876111: cytochrome c, testis-specific-like [K08738]
- Dark (114882933): apoptotic protease-activating factor 1 isoform X1 [K02084]
- HtrA2 (114872063): serine protease HTRA2, mitochondrial [K08669; EC 3.4.21.108]
- Septin4 (114873405): septin-2 isoform X1 [K16943]
- Diap2 (114879108): baculoviral IAP repeat-containing protein 7 isoform X1 [K16060]
- Det (114879687): baculoviral IAP repeat-containing protein 5 [K08731]
- wgn (114873409): tumor necrosis factor receptor superfamily member wengen [K16679]
- bsk (114877625): stress-activated protein kinase JNK [K04440; EC 2.7.11.24]
- Dronc (114880485): caspase-2-like [K20009; EC 3.4.22.-]
- 114871737: uncharacterized protein LOC114871737 isoform X1 [K20017]
- 114879085: putative inhibitor of apoptosis isoform X1 [K16061]
- Atg6 (114875330): beclin-1-like protein isoform X1 [K08334]
- Bruce (114880814): baculoviral IAP repeat-containing protein 6 isoform X1 [K10586; EC 2.3.2.23]
